# Purine metabolism - Gimesia benthica
KEGG pathway gim00230
Organism: Gimesia benthica (Prokaryotes > Bacteria > Planctomycetota > Gimesia)
The steps and any description are KEGG's general ones. This genome's genes are matched to them by orthology.
Class: Metabolism > Nucleotide metabolism

## De novo purine biosynthesis, PRPP + glutamine => IMP (module M00048, complete in this genome)
Step 1: 5-Phospho-alpha-D-ribose 1-diphosphate + L-Glutamine => 5-Phosphoribosylamine. 5-Phosphoribosylamine + Diphosphate + L-Glutamate <=> L-Glutamine + 5-Phospho-alpha-D-ribose 1-diphosphate + H2O (R01072, EC 2.4.2.14). Catalysed by amidophosphoribosyltransferase: F1728_17445.
Step 2: 5-Phosphoribosylamine => 5'-Phosphoribosylglycinamide. ATP + 5-Phosphoribosylamine + Glycine <=> ADP + Orthophosphate + 5'-Phosphoribosylglycinamide (R04144, EC 6.3.4.13). Catalysed by phosphoribosylamine---glycine ligase: purD (F1728_03080).
Step 3: 5'-Phosphoribosylglycinamide => 5'-Phosphoribosyl-N-formylglycinamide. 10-Formyltetrahydrofolate + 5'-Phosphoribosylglycinamide <=> Tetrahydrofolate + 5'-Phosphoribosyl-N-formylglycinamide (R04325, EC 2.1.2.2). Catalysed by phosphoribosylglycinamide formyltransferase 1: purN (F1728_18170).
Step 4: 5'-Phosphoribosyl-N-formylglycinamide => 2-(Formamido)-N1-(5'-phosphoribosyl)acetamidine. ATP + 5'-Phosphoribosyl-N-formylglycinamide + L-Glutamine + H2O <=> ADP + Orthophosphate + 2-(Formamido)-N1-(5'-phosphoribosyl)acetamidine + L-Glutamate (R04463, EC 6.3.5.3). Catalysed by phosphoribosylformylglycinamidine synthase subunit PurQ / glutaminase: F1728_27910; phosphoribosylformylglycinamidine synthase subunit PurSL: purL (F1728_09060).
Step 5: 2-(Formamido)-N1-(5'-phosphoribosyl)acetamidine => Aminoimidazole ribotide. ATP + 2-(Formamido)-N1-(5'-phosphoribosyl)acetamidine <=> ADP + Orthophosphate + Aminoimidazole ribotide (R04208, EC 6.3.3.1). Catalysed by phosphoribosylformylglycinamidine cyclo-ligase: F1728_11595.
Step 6: Aminoimidazole ribotide => 5-Carboxyamino-1-(5-phospho-D-ribosyl)imidazole. ATP + Aminoimidazole ribotide + HCO3- <=> ADP + Orthophosphate + 5-Carboxyamino-1-(5-phospho-D-ribosyl)imidazole (R07404, EC 6.3.4.18). Catalysed by 5-(carboxyamino)imidazole ribonucleotide synthase: F1728_10815.
Step 7: 5-Carboxyamino-1-(5-phospho-D-ribosyl)imidazole <=> 1-(5-Phospho-D-ribosyl)-5-amino-4-imidazolecarboxylate (R07405, EC 5.4.99.18). Catalysed by 5-(carboxyamino)imidazole ribonucleotide mutase: purE (F1728_10810).
Step 8: 1-(5-Phospho-D-ribosyl)-5-amino-4-imidazolecarboxylate <=> 1-(5'-Phosphoribosyl)-5-amino-4-(N-succinocarboxamide)-imidazole. ATP + 1-(5-Phospho-D-ribosyl)-5-amino-4-imidazolecarboxylate + L-Aspartate <=> ADP + Orthophosphate + 1-(5'-Phosphoribosyl)-5-amino-4-(N-succinocarboxamide)-imidazole (R04591, EC 6.3.2.6). Catalysed by phosphoribosylaminoimidazole-succinocarboxamide synthase: F1728_11135.
Step 9: 1-(5'-Phosphoribosyl)-5-amino-4-(N-succinocarboxamide)-imidazole <=> 1-(5'-Phosphoribosyl)-5-amino-4-imidazolecarboxamide. 1-(5'-Phosphoribosyl)-5-amino-4-(N-succinocarboxamide)-imidazole <=> Fumarate + 1-(5'-Phosphoribosyl)-5-amino-4-imidazolecarboxamide (R04559, EC 4.3.2.2). Catalysed by adenylosuccinate lyase: F1728_20255.
Step 10: 1-(5'-Phosphoribosyl)-5-amino-4-imidazolecarboxamide => 1-(5'-Phosphoribosyl)-5-formamido-4-imidazolecarboxamide. 10-Formyltetrahydrofolate + 1-(5'-Phosphoribosyl)-5-amino-4-imidazolecarboxamide <=> Tetrahydrofolate + 1-(5'-Phosphoribosyl)-5-formamido-4-imidazolecarboxamide (R04560, EC 2.1.2.3). Catalysed by phosphoribosylaminoimidazolecarboxamide formyltransferase / IMP cyclohydrolase: purH (F1728_29080).
Step 11: 1-(5'-Phosphoribosyl)-5-formamido-4-imidazolecarboxamide <=> IMP. IMP + H2O <=> 1-(5'-Phosphoribosyl)-5-formamido-4-imidazolecarboxamide (R01127, EC 3.5.4.10). Catalysed by phosphoribosylaminoimidazolecarboxamide formyltransferase / IMP cyclohydrolase: purH.

## Guanine ribonucleotide biosynthesis, IMP => GDP,GTP (module M00050, complete in this genome)
Step 1: IMP => Xanthosine 5'-phosphate. IMP + NAD+ + H2O <=> Xanthosine 5'-phosphate + NADH + H+ (R01130, EC 1.1.1.205). Catalysed by IMP dehydrogenase: guaB (F1728_14780).
Step 2: Xanthosine 5'-phosphate => GMP. ATP + Xanthosine 5'-phosphate + Ammonia <=> AMP + Diphosphate + GMP (R01230, EC 6.3.5.2). Catalysed by GMP synthase (glutamine-hydrolysing): F1728_20660, guaA (F1728_22505). Alternatively: ATP + Xanthosine 5'-phosphate + L-Glutamine + H2O <=> AMP + Diphosphate + GMP + L-Glutamate (R01231, EC 6.3.5.2). Catalysed by GMP synthase (glutamine-hydrolysing): F1728_20660, guaA.
Step 3: GMP <=> GDP. ATP + GMP <=> ADP + GDP (R00332, EC 2.7.4.8). Catalysed by guanylate kinase: F1728_03935.
Step 4: GDP <=> GTP. ATP + GDP <=> ADP + GTP (R00330, EC 2.7.4.6). Catalysed by nucleoside-diphosphate kinase: F1728_08075.

## Adenine ribonucleotide biosynthesis, IMP => ADP,ATP (module M00049, complete in this genome)
Step 1: IMP => N6-(1,2-Dicarboxyethyl)-AMP. GTP + IMP + L-Aspartate <=> GDP + Orthophosphate + N6-(1,2-Dicarboxyethyl)-AMP (R01135, EC 6.3.4.4). Catalysed by adenylosuccinate synthase: F1728_08095.
Step 2: N6-(1,2-Dicarboxyethyl)-AMP => AMP. N6-(1,2-Dicarboxyethyl)-AMP <=> Fumarate + AMP (R01083, EC 4.3.2.2). Catalysed by adenylosuccinate lyase: F1728_20255.
Step 3: AMP <=> ADP. ATP + AMP <=> 2 ADP (R00127, EC 2.7.4.3). Catalysed by adenylate kinase: F1728_21350.
Step 4: ADP <=> ATP. ATP + NDP <=> ADP + Nucleoside triphosphate (R00331, EC 2.7.4.6). Catalysed by nucleoside-diphosphate kinase: F1728_08075.

## Deoxyribonucleotide biosynthesis, ADP/GDP/CDP/UDP => dATP/dGTP/dCTP/dUTP (module M00053, complete in this genome)
Step 1: ADP => dADP. dADP + Thioredoxin disulfide + H2O <=> Thioredoxin + ADP (R02017, EC 1.17.4.1). Catalysed by ribonucleoside-diphosphate reductase alpha chain: F1728_10110; ribonucleoside-diphosphate reductase beta chain: F1728_10105.
Step 2: dADP <=> dATP. ATP + dADP <=> ADP + dATP (R01137, EC 2.7.4.6). Catalysed by nucleoside-diphosphate kinase: F1728_08075.
Step 3: New starting compound: GDP => dGDP. dGDP + Thioredoxin disulfide + H2O <=> GDP + Thioredoxin (R02019, EC 1.17.4.1). Catalysed by ribonucleoside-diphosphate reductase alpha chain: F1728_10110; ribonucleoside-diphosphate reductase beta chain: F1728_10105.
Step 4: dGDP <=> dGTP. ATP + dGDP <=> ADP + dGTP (R01857, EC 2.7.4.6). Catalysed by nucleoside-diphosphate kinase: F1728_08075.
Step 5: New starting compound: CDP => dCDP. dCDP + Thioredoxin disulfide + H2O <=> Thioredoxin + CDP (R02024, EC 1.17.4.1). Catalysed by ribonucleoside-diphosphate reductase alpha chain: F1728_10110; ribonucleoside-diphosphate reductase beta chain: F1728_10105.
Step 6: dCDP => dCTP. ATP + dCDP <=> ADP + dCTP (R02326, EC 2.7.4.6). Catalysed by nucleoside-diphosphate kinase: F1728_08075.
Step 7: New starting compound: UDP => dUDP. dUDP + Thioredoxin disulfide + H2O <=> Thioredoxin + UDP (R02018, EC 1.17.4.1). Catalysed by ribonucleoside-diphosphate reductase alpha chain: F1728_10110; ribonucleoside-diphosphate reductase beta chain: F1728_10105.
Step 8: dUDP => dUTP. ATP + dUDP <=> ADP + dUTP (R02331, EC 2.7.4.6). Catalysed by nucleoside-diphosphate kinase: F1728_08075.

## Guanine ribonucleotide degradation, GMP => Urate (module M00959, partly present)
Step 1: GMP => Guanosine. GMP + H2O <=> Guanosine + Orthophosphate (R01227, EC 3.1.3.5). Catalysed by 5'-nucleotidase: F1728_26005; 5'/3'-nucleotidase: surE (F1728_26370).
Step 2: Guanosine <=> Guanine. Guanosine + Orthophosphate <=> Guanine + alpha-D-Ribose 1-phosphate (R02147, EC 2.4.2.1). Catalysed by purine-nucleoside phosphorylase: F1728_06120.
Step 3: Guanine => Xanthine. Reaction R01676. No gene is listed for this step.
Step 4: Xanthine => Urate. Xanthine + NAD+ + H2O <=> Urate + NADH + H+ (R02103, EC 1.17.1.4). Catalysed by xanthine dehydrogenase FAD-binding subunit: F1728_08130.

## Further reactions
IMP => Inosine. IMP + H2O <=> Inosine + Orthophosphate (R01126, EC 3.1.3.5). Catalysed by 5'-nucleotidase: F1728_26005; 5'/3'-nucleotidase: surE.
AMP => Adenosine. AMP + H2O <=> Adenosine + Orthophosphate (R00183, EC 3.1.3.5). Catalysed by 5'-nucleotidase: F1728_26005; 5'/3'-nucleotidase: surE.
Inosine <=> Hypoxanthine. Inosine + Orthophosphate <=> Hypoxanthine + alpha-D-Ribose 1-phosphate (R01863, EC 2.4.2.1). Catalysed by purine-nucleoside phosphorylase: F1728_06120.
Hypoxanthine => Xanthine. Hypoxanthine + NAD+ + H2O <=> Xanthine + NADH + H+ (R01768, EC 1.17.1.4). Catalysed by xanthine dehydrogenase FAD-binding subunit: F1728_08130.
D-Ribose 5-phosphate => 5-Phospho-alpha-D-ribose 1-diphosphate. ATP + D-Ribose 5-phosphate <=> AMP + 5-Phospho-alpha-D-ribose 1-diphosphate (R01049, EC 2.7.6.1). Catalysed by ribose-phosphate pyrophosphokinase: F1728_23325, F1728_28805.
1-(5'-Phosphoribosyl)-5-amino-4-imidazolecarboxamide <=> 5-Amino-4-imidazolecarboxyamide. 1-(5'-Phosphoribosyl)-5-amino-4-imidazolecarboxamide + Diphosphate <=> 5-Amino-4-imidazolecarboxyamide + 5-Phospho-alpha-D-ribose 1-diphosphate (R04378, EC 2.4.2.7). Catalysed by adenine phosphoribosyltransferase: F1728_11765.
Adenine => Hypoxanthine. Adenine + H2O <=> Hypoxanthine + Ammonia (R01244, EC 3.5.4.2). Catalysed by adenine deaminase: F1728_22985.
Hypoxanthine => IMP. IMP + Diphosphate <=> Hypoxanthine + 5-Phospho-alpha-D-ribose 1-diphosphate (R01132, EC 2.4.2.8). Catalysed by hypoxanthine phosphoribosyltransferase: hpt (F1728_13920).
Adenine <=> Deoxyadenosine. Deoxyadenosine + Orthophosphate <=> Adenine + 2-Deoxy-D-ribose 1-phosphate (R02557, EC 2.4.2.1). Catalysed by purine-nucleoside phosphorylase: F1728_06120.
dAMP <=> dADP. ATP + dAMP <=> ADP + dADP (R01547, EC 2.7.4.3). Catalysed by adenylate kinase: F1728_21350.
dAMP <=> Deoxyadenosine. dAMP + H2O <=> Deoxyadenosine + Orthophosphate (R02088, EC 3.1.3.5). Catalysed by 5'-nucleotidase: F1728_26005; 5'/3'-nucleotidase: surE.
Deoxyinosine <=> Hypoxanthine. Deoxyinosine + Orthophosphate <=> Hypoxanthine + 2-Deoxy-D-ribose 1-phosphate (R02748, EC 2.4.2.1). Catalysed by purine-nucleoside phosphorylase: F1728_06120.
AMP <=> Adenine. AMP + Diphosphate <=> Adenine + 5-Phospho-alpha-D-ribose 1-diphosphate (R00190, EC 2.4.2.7). Catalysed by adenine phosphoribosyltransferase: F1728_11765.
Adenosine <=> Adenine. Adenosine + Orthophosphate <=> Adenine + alpha-D-Ribose 1-phosphate (R01561, EC 2.4.2.1). Catalysed by purine-nucleoside phosphorylase: F1728_06120.
Xanthine => Xanthosine 5'-phosphate. Xanthosine 5'-phosphate + Diphosphate <=> Xanthine + 5-Phospho-alpha-D-ribose 1-diphosphate (R02142, EC 2.4.2.8). Catalysed by hypoxanthine phosphoribosyltransferase: hpt.
Xanthosine 5'-phosphate => Xanthosine. Xanthosine 5'-phosphate + H2O <=> Xanthosine + Orthophosphate (R02719, EC 3.1.3.5). Catalysed by 5'-nucleotidase: F1728_26005; 5'/3'-nucleotidase: surE.
Xanthosine <=> Xanthine. Xanthosine + Orthophosphate <=> Xanthine + alpha-D-Ribose 1-phosphate (R02297, EC 2.4.2.1). Catalysed by purine-nucleoside phosphorylase: F1728_06120.
ATP => AMP. ATP + H2O <=> AMP + Diphosphate (R00087, EC 3.6.1.9). Catalysed by nucleoside triphosphate diphosphatase: mazG (F1728_17675).
ATP => 3',5'-Cyclic AMP. ATP <=> 3',5'-Cyclic AMP + Diphosphate (R00089, EC 4.6.1.1). Catalysed by adenylate cyclase: F1728_02055; adenylate cyclase, class 2: cyaB (F1728_08475).
3',5'-Cyclic AMP => AMP. 3',5'-Cyclic AMP + H2O <=> AMP (R00191, EC 3.1.4.53). Catalysed by 3',5'-cyclic-AMP phosphodiesterase: F1728_18540.
Guanine => GMP. GMP + Diphosphate <=> Guanine + 5-Phospho-alpha-D-ribose 1-diphosphate (R01229, EC 2.4.2.8). Catalysed by hypoxanthine phosphoribosyltransferase: hpt.
dGTP => dGMP. dGTP + H2O <=> dGMP + Diphosphate (R01855, EC 3.6.1.-). Catalysed by XTP/dITP diphosphohydrolase: rdgB (F1728_12940).
dGMP <=> Deoxyguanosine. dGMP + H2O <=> Deoxyguanosine + Orthophosphate (R01968, EC 3.1.3.5). Catalysed by 5'-nucleotidase: F1728_26005; 5'/3'-nucleotidase: surE.
dGMP <=> dGDP. ATP + dGMP <=> ADP + dGDP (R02090, EC 2.7.4.8). Catalysed by guanylate kinase: F1728_03935.
N6-Succino-2-amino-2'-deoxyadenylate => dZMP. N6-Succino-2-amino-2'-deoxyadenylate <=> dZMP + Fumarate (R12851, EC 4.3.2.2). Catalysed by adenylosuccinate lyase: F1728_20255.
dZMP => dZDP. dZMP + ATP <=> dZDP + ADP (R12852, EC 2.7.4.8). Catalysed by guanylate kinase: F1728_03935.
dZDP => dZTP. dZDP + ATP <=> dZTP + ADP (R12853, EC 2.7.4.6). Catalysed by nucleoside-diphosphate kinase: F1728_08075.
Deoxyguanosine <=> Guanine. Deoxyguanosine + Orthophosphate <=> Guanine + 2-Deoxy-D-ribose 1-phosphate (R01969, EC 2.4.2.1). Catalysed by purine-nucleoside phosphorylase: F1728_06120.
dGTP => Deoxyguanosine. dGTP + H2O <=> Deoxyguanosine + Triphosphate (R01856, EC 3.1.5.1). Catalysed by dGTPase: dgt (F1728_27055).
GTP => GMP. GTP + H2O <=> GMP + Diphosphate (R00426, EC 3.6.1.9). Catalysed by nucleoside triphosphate diphosphatase: mazG.
GTP => Guanosine 3'-diphosphate 5'-triphosphate. ATP + GTP <=> AMP + Guanosine 3'-diphosphate 5'-triphosphate (R00429, EC 2.7.6.5). Catalysed by GTP pyrophosphokinase: F1728_06610.
Guanosine 3'-diphosphate 5'-triphosphate <=> Guanosine 3',5'-bis(diphosphate). Guanosine 3'-diphosphate 5'-triphosphate + H2O <=> Guanosine 3',5'-bis(diphosphate) + Orthophosphate (R03409, EC 3.6.1.11, 3.6.1.40). Catalysed by exopolyphosphatase / guanosine-5'-triphosphate,3'-diphosphate pyrophosphatase: F1728_21020.
GTP => 3',5'-Cyclic GMP. GTP <=> 3',5'-Cyclic GMP + Diphosphate (R00434, EC 4.6.1.1). Catalysed by adenylate cyclase: F1728_02055; adenylate cyclase, class 2: cyaB.
IDP <=> ITP. ATP + IDP <=> ADP + ITP (R00722, EC 2.7.4.6). Catalysed by nucleoside-diphosphate kinase: F1728_08075.
ITP => IMP. ITP + H2O <=> IMP + Diphosphate (R00720, EC 3.6.1.66). Catalysed by XTP/dITP diphosphohydrolase: rdgB; nucleoside triphosphate diphosphatase: mazG.
ADP-ribose => D-Ribose 5-phosphate. ADP-ribose + H2O <=> AMP + D-Ribose 5-phosphate (R01054, EC 3.6.1.13, 3.6.1.-). Catalysed by ADP-ribose diphosphatase: F1728_26435.
alpha-D-Ribose 1-phosphate <=> D-Ribose 5-phosphate (R01057, EC 5.4.2.2). Catalysed by phosphoglucomutase: F1728_10320.
XTP => Xanthosine 5'-phosphate. XTP + H2O <=> Xanthosine 5'-phosphate + Diphosphate (R02720, EC 3.6.1.66). Catalysed by XTP/dITP diphosphohydrolase: rdgB.
dIDP <=> dITP. ATP + dIDP <=> ADP + dITP (R03530, EC 2.7.4.6). Catalysed by nucleoside-diphosphate kinase: F1728_08075.
dITP => 2'-Deoxyinosine 5'-phosphate. dITP + H2O <=> 2'-Deoxyinosine 5'-phosphate + Diphosphate (R03531, EC 3.6.1.66). Catalysed by XTP/dITP diphosphohydrolase: rdgB.
3'-AMP => Adenosine. 3'-AMP + H2O <=> Adenosine + Orthophosphate (R01562, EC 3.1.3.6). Catalysed by 5'/3'-nucleotidase: surE.
Guanosine 3'-phosphate => Guanosine. Guanosine 3'-phosphate + H2O <=> Guanosine + Orthophosphate (R02148, EC 3.1.3.6). Catalysed by 5'/3'-nucleotidase: surE.
Sulfate => Adenylyl sulfate. ATP + Sulfate <=> Diphosphate + Adenylyl sulfate (R00529, EC 2.7.7.4). Catalysed by sulfate adenylyltransferase: F1728_28910.
Adenylyl sulfate => 3'-Phosphoadenylyl sulfate. ATP + Adenylyl sulfate <=> ADP + 3'-Phosphoadenylyl sulfate (R00509, EC 2.7.1.25). Catalysed by adenylylsulfate kinase: cysC (F1728_21740).

## Modules complete in this genome
De novo purine biosynthesis, PRPP + glutamine => IMP (M00048)
Adenine ribonucleotide biosynthesis, IMP => ADP,ATP (M00049)
Guanine ribonucleotide biosynthesis, IMP => GDP,GTP (M00050)
Deoxyribonucleotide biosynthesis, ADP/GDP/CDP/UDP => dATP/dGTP/dCTP/dUTP (M00053)
PRPP biosynthesis, ribose-5P => PRPP (M00005)
